Peptidoglycan recycling in Streptomyces botrytidirepellens

Class: Cell wall biogenesis. Proteins placed by automatic annotation (unreviewed entries).

Member: anhydro-N-acetylmuramic acid kinase (EC 2.7.1.170). Genes: anmK (EEJ42_20270, A0A3M8VX45)
  1,6-anhydro-N-acetyl-beta-muramate + ATP + H2O = N-acetyl-D-muramate 6-phosphate + ADP + H(+) [RHEA:24952]
